# Thhalv10024410m.g targets

Organism: Eutrema salsugineum
Source: PlantRegMap
Method: promoter scan with the factor's binding motif, no further support

Genes with the motif in their promoter (290):
Thhalv10002394m.g, Thhalv10028428m.g, Thhalv10006818m.g, Thhalv10025814m.g, Thhalv10001303m.g, Thhalv10022209m.g, Thhalv10010044m.g, Thhalv10015995m.g, Thhalv10004359m.g, Thhalv10027934m.g, Thhalv10018738m.g, Thhalv10021354m.g, Thhalv10024683m.g, Thhalv10010696m.g, Thhalv10014252m.g, Thhalv10028425m.g, Thhalv10004371m.g, Thhalv10007033m.g, Thhalv10010255m.g, Thhalv10014501m.g, Thhalv10015433m.g, Thhalv10018839m.g, Thhalv10021500m.g, Thhalv10004676m.g, Thhalv10005199m.g,
Thhalv10014151m.g, Thhalv10008830m.g, Thhalv10024545m.g, Thhalv10026033m.g, Thhalv10018937m.g, Thhalv10009710m.g, Thhalv10026373m.g, Thhalv10000260m.g, Thhalv10001640m.g, Thhalv10028339m.g, Thhalv10003859m.g, Thhalv10011152m.g, Thhalv10017282m.g, Thhalv10021941m.g, Thhalv10028107m.g, Thhalv10016694m.g, Thhalv10020888m.g, Thhalv10000206m.g, Thhalv10025500m.g, Thhalv10025290m.g, Thhalv10017764m.g, Thhalv10020294m.g, Thhalv10002299m.g, Thhalv10026134m.g, Thhalv10026261m.g,
Thhalv10021310m.g, Thhalv10009960m.g, Thhalv10021536m.g, Thhalv10021780m.g, Thhalv10029309m.g, Thhalv10013539m.g, Thhalv10025613m.g, Thhalv10017377m.g, Thhalv10003832m.g, Thhalv10021025m.g, Thhalv10010677m.g, Thhalv10029331m.g, Thhalv10017648m.g, Thhalv10029233m.g, Thhalv10008774m.g, Thhalv10009241m.g, Thhalv10027270m.g, Thhalv10002098m.g, Thhalv10011404m.g, Thhalv10009532m.g, Thhalv10011305m.g, Thhalv10017424m.g, Thhalv10002700m.g, Thhalv10027428m.g, Thhalv10008387m.g,
Thhalv10010922m.g, Thhalv10028151m.g, Thhalv10024482m.g, Thhalv10029403m.g, Thhalv10011275m.g, Thhalv10020206m.g, Thhalv10003182m.g, Thhalv10020012m.g, Thhalv10001970m.g, Thhalv10014765m.g, Thhalv10026620m.g, Thhalv10017861m.g, Thhalv10017553m.g, Thhalv10001704m.g, Thhalv10025823m.g, Thhalv10015513m.g, Thhalv10012807m.g, Thhalv10000721m.g, Thhalv10012856m.g, Thhalv10010234m.g, Thhalv10000158m.g, Thhalv10010517m.g, Thhalv10001292m.g, Thhalv10025601m.g, Thhalv10015877m.g,
Thhalv10016945m.g, Thhalv10026157m.g, Thhalv10002685m.g, Thhalv10011063m.g, Thhalv10013649m.g, Thhalv10004995m.g, Thhalv10014558m.g, Thhalv10004497m.g, Thhalv10013421m.g, Thhalv10026989m.g, Thhalv10009070m.g, Thhalv10023895m.g, Thhalv10024160m.g, Thhalv10019461m.g, Thhalv10018946m.g, Thhalv10027187m.g, Thhalv10022117m.g, Thhalv10026559m.g, Thhalv10007706m.g, Thhalv10013677m.g, Thhalv10024803m.g, Thhalv10017124m.g, Thhalv10010769m.g, Thhalv10023641m.g, Thhalv10018896m.g,
Thhalv10018497m.g, Thhalv10022155m.g, Thhalv10006266m.g, Thhalv10008850m.g, Thhalv10005720m.g, Thhalv10017665m.g, Thhalv10027234m.g, Thhalv10027799m.g, Thhalv10023582m.g, Thhalv10002782m.g, Thhalv10007230m.g, Thhalv10001930m.g, Thhalv10021623m.g, Thhalv10004407m.g, Thhalv10013450m.g, Thhalv10017662m.g, Thhalv10010713m.g, Thhalv10008210m.g, Thhalv10027265m.g, Thhalv10026913m.g, Thhalv10005170m.g, Thhalv10020738m.g, Thhalv10002928m.g, Thhalv10005051m.g, Thhalv10015476m.g,
Thhalv10004187m.g, Thhalv10029123m.g, Thhalv10008221m.g, Thhalv10001838m.g, Thhalv10004417m.g, Thhalv10015702m.g, Thhalv10017206m.g, Thhalv10025805m.g, Thhalv10017515m.g, Thhalv10013121m.g, Thhalv10020967m.g, Thhalv10024184m.g, Thhalv10013828m.g, Thhalv10019878m.g, Thhalv10016904m.g, Thhalv10013420m.g, Thhalv10020728m.g, Thhalv10023424m.g, Thhalv10010833m.g, Thhalv10028911m.g, Thhalv10028626m.g, Thhalv10021436m.g, Thhalv10000645m.g, Thhalv10024713m.g, Thhalv10000068m.g,
Thhalv10010305m.g, Thhalv10006216m.g, Thhalv10005445m.g, Thhalv10014370m.g, Thhalv10023605m.g, Thhalv10023045m.g, Thhalv10019140m.g, Thhalv10006242m.g, Thhalv10020458m.g, Thhalv10018475m.g, Thhalv10025070m.g, Thhalv10021208m.g, Thhalv10003662m.g, Thhalv10019034m.g, Thhalv10006614m.g, Thhalv10024250m.g, Thhalv10004438m.g, Thhalv10010491m.g, Thhalv10023019m.g, Thhalv10028560m.g, Thhalv10025438m.g, Thhalv10006291m.g, Thhalv10027036m.g, Thhalv10003577m.g, Thhalv10013505m.g,
Thhalv10012709m.g, Thhalv10018644m.g, Thhalv10021358m.g, Thhalv10018269m.g, Thhalv10008564m.g, Thhalv10000713m.g, Thhalv10009984m.g, Thhalv10014358m.g, Thhalv10020707m.g, Thhalv10003546m.g, Thhalv10024564m.g, Thhalv10006457m.g, Thhalv10009913m.g, Thhalv10017832m.g, Thhalv10011768m.g, Thhalv10019589m.g, Thhalv10011136m.g, Thhalv10002832m.g, Thhalv10021029m.g, Thhalv10001947m.g, Thhalv10005808m.g, Thhalv10020208m.g, Thhalv10004274m.g, Thhalv10011508m.g, Thhalv10009956m.g,
Thhalv10022724m.g, Thhalv10004426m.g, Thhalv10006772m.g, Thhalv10008226m.g, Thhalv10011873m.g, Thhalv10014844m.g, Thhalv10010218m.g, Thhalv10016115m.g, Thhalv10019974m.g, Thhalv10005815m.g, Thhalv10014686m.g, Thhalv10025800m.g, Thhalv10010871m.g, Thhalv10029372m.g, Thhalv10022269m.g, Thhalv10019918m.g, Thhalv10000663m.g, Thhalv10015744m.g, Thhalv10017708m.g, Thhalv10002457m.g, Thhalv10020751m.g, Thhalv10025196m.g, Thhalv10001609m.g, Thhalv10006661m.g, Thhalv10001596m.g,
Thhalv10029230m.g, Thhalv10005135m.g, Thhalv10017704m.g, Thhalv10009440m.g, Thhalv10000334m.g, Thhalv10000261m.g, Thhalv10015264m.g, Thhalv10005070m.g, Thhalv10006098m.g, Thhalv10024019m.g, Thhalv10011268m.g, Thhalv10019682m.g, Thhalv10021769m.g, Thhalv10003246m.g, Thhalv10021823m.g, Thhalv10013102m.g, Thhalv10024561m.g, Thhalv10003286m.g, Thhalv10021309m.g, Thhalv10021470m.g, Thhalv10023990m.g, Thhalv10007339m.g, Thhalv10027034m.g, Thhalv10007979m.g, Thhalv10010213m.g,
Thhalv10017616m.g, Thhalv10004447m.g, Thhalv10004235m.g, Thhalv10009243m.g, Thhalv10006381m.g, Thhalv10004984m.g, Thhalv10027007m.g, Thhalv10008499m.g, Thhalv10016348m.g, Thhalv10028833m.g, Thhalv10006073m.g, Thhalv10018581m.g, Thhalv10020569m.g, Thhalv10002574m.g, Thhalv10005690m.g
